KCNA4: predicted functional interactions
Reactome functional interaction network. Organism: Homo sapiens.

KCNA4 has a predicted functional interaction (classifier score) with DLG4 (0.90), KCNA1 (0.95), KCNA2 (0.97), KCNA3 (0.94), KCNC1 (0.92), KCND1 (0.88), KCND2 (0.89), KCNG3 (0.89), KCNQ2 (0.89), KCNS2 (0.88).